# Mannose type O-glycan biosynthesis - Eubacterium callanderi
KEGG pathway elm00515
Organism: Eubacterium callanderi (Prokaryotes > Bacteria > Clostridia > Eubacterium)
Genes are placed on KEGG's reference pathway by orthology. The organism may not use every step.
Class: Metabolism > Glycan biosynthesis and metabolism

Biosynthesis of mammalian O-mannosyl glycans is initiated by the transfer of mannose from mannose-P-Dol to serine or threonine residue, followed by extensions with N-acetylglucosamine (GlcNAc) and galactose (Gal) to generate core M1, M2 and M3 glycans. Core M1 and M2 glycans can then be further attached by fucose residues, sialic acid terminals and sulfatded glucuroinc acid terminals. Core M3 glycan is involved in the synthesis of alpha-dystroglycan, a heavily glycosylated protein found in muscle and brain tissues. Core M3 glycan contains a tandem repeat of ribitol 5-phosphate (Rbo5P) and -alpha3-GlcA-beta3-Xyl- repeating structures. Defects of genes encoding core glycans and modified core M3 glycans are associated with various congenital diseases, such as muscular dystrophies caused by reduced O-mannosylation of alpha-dystroglycan in skeletal muscles.

Reactions
Dolichyl phosphate D-mannose + [Protein]-L-serine => (Man)1 (Ser/Thr)1. Dolichyl phosphate D-mannose + [Protein]-L-serine <=> Dolichyl phosphate + G13027 (R07620, EC 2.4.1.109). Catalysed by dolichyl-phosphate-mannose-protein mannosyltransferase: ELI_2321.
